Organism: Carpinus fangiana
Source: MapMan bin assignment (PLAZA 5.0)

Component MED26 (1):
Cfa019980

Component MED34 (1):
Cfa012648

MapMan bin: RNA biosynthesis > RNA polymerase II-dependent transcription > transcription co-activation > MEDIATOR complex > other components
Identifier: 15.3.4.4.5
Parent bin: RNA biosynthesis > RNA polymerase II-dependent transcription > transcription co-activation > MEDIATOR complex
Child terms with annotated genes: RNA biosynthesis > RNA polymerase II-dependent transcription > transcription co-activation > MEDIATOR complex > other components > component MED26 (1); RNA biosynthesis > RNA polymerase II-dependent transcription > transcription co-activation > MEDIATOR complex > other components > component MED34 (1)
